MapMan bin: Phytohormone action > strigolactone > perception and signal transduction > signal transducer (MAX2)
Species: Amborella trichopoda
Database: MapMan bin assignment (PLAZA 5.0)
Identifier: 11.9.2.2
Parent bin: Phytohormone action > strigolactone > perception and signal transduction

Genes assigned to this bin (1):
- ATR0602G021
